Organism: Arabidopsis thaliana
Source: MapMan bin assignment (Mercator4 X4, Ensembl Plants 39)

Genes assigned to this bin (10):
TGA6, TGA10, OBF5, TGA4, TGA7, TGA3, TGA1, AHBP-1B, TGA9, PAN

MapMan bin: RNA biosynthesis > transcriptional activation > bZIP superfamily > TGA transcription factor activity > TGA transcription factor
Identifier: 15.7.4.7.1
Parent bin: RNA biosynthesis > transcriptional activation > bZIP superfamily > TGA transcription factor activity
